# Vitamin B6 metabolism - Acidipropionibacterium virtanenii
KEGG pathway acij00750
Organism: Acidipropionibacterium virtanenii (Prokaryotes > Bacteria > Actinomycetota > Acidipropionibacterium)
The steps and any description are KEGG's general ones. This genome's genes are matched to them by orthology.
Class: Metabolism > Metabolism of cofactors and vitamins

[Reactions]
2-Oxo-3-hydroxy-4-phosphobutanoate <=> O-Phospho-4-hydroxy-L-threonine. O-Phospho-4-hydroxy-L-threonine + 2-Oxoglutarate <=> 2-Oxo-3-hydroxy-4-phosphobutanoate + L-Glutamate (R05085, EC 2.6.1.52). Catalysed by phosphoserine aminotransferase: serC (JS278_02403).
D-Ribose 5-phosphate + D-Glyceraldehyde 3-phosphate + L-Glutamine => Pyridoxal phosphate. D-Ribose 5-phosphate + D-Glyceraldehyde 3-phosphate + L-Glutamine <=> Pyridoxal phosphate + L-Glutamate + 3 H2O + Orthophosphate (R10089, EC 4.3.3.6). Catalysed by pyridoxal 5'-phosphate synthase pdxS subunit: pdxS (JS278_01860); pyridoxal 5'-phosphate synthase pdxT subunit: pdxT (JS278_01859).
O-Phospho-4-hydroxy-L-threonine => 4-Hydroxy-L-threonine. O-Phospho-4-hydroxy-L-threonine + H2O <=> 4-Hydroxy-L-threonine + Orthophosphate (R05086, EC 4.2.3.1). Catalysed by threonine synthase: thrC (JS278_01614).
Pyridoxal => Pyridoxal phosphate. ATP + Pyridoxal <=> ADP + Pyridoxal phosphate (R00174, EC 2.7.1.35). Catalysed by pyridoxine kinase: pdxK (JS278_01073), pdxY (JS278_01722).
Pyridoxine => Pyridoxine phosphate. ATP + Pyridoxine <=> ADP + Pyridoxine phosphate (R01909, EC 2.7.1.35). Catalysed by pyridoxine kinase: pdxK, pdxY.
Pyridoxamine => Pyridoxamine phosphate. ATP + Pyridoxamine <=> ADP + Pyridoxamine phosphate (R02493, EC 2.7.1.35). Catalysed by pyridoxine kinase: pdxK, pdxY.

[Modules complete in this genome]
Pyridoxal phosphate biosynthesis, R5P + glyceraldehyde-3P + glutamine => pyridoxal-P (M00916)
